# Two-component system - Evansella cellulosilytica
KEGG pathway bco02020
Organism: Evansella cellulosilytica (Prokaryotes > Bacteria > Bacilli > Evansella)
Derived from the reference map by orthology, which does not show that the pathway is active here.
Class: Environmental Information Processing > Signal transduction

## Interactions and regulation (reference wiring, genes placed by orthology)
* Orthophosphate is linked to Bcell_3215 [phoR]/Bcell_1409 [phoR] (relation type not given).
* Bcell_3215 [phoR]/Bcell_1409 [phoR] activates Bcell_3019 [phoB1]/Bcell_3216 [phoB1]/Bcell_3503 [phoB1] by phosphorylation.
* Bcell_1461 [cssS] activates Bcell_1460 [cssR] by phosphorylation.
* Bcell_1460 [cssR] induces expression of Bcell_0734 [degP]/Bcell_2288 [degP]/Bcell_3727 [degP].
* Bcell_3633 [degS] activates Bcell_3632 [degU]/Bcell_2360 [degU] by phosphorylation.
* Bacitracin/Ramoplanin A2/Vancomycin is linked to Bcell_2918 [liaS]/Bcell_3112 [liaS] (relation type not given).
* Bcell_2918 [liaS]/Bcell_3112 [liaS] activates Bcell_2917 [liaR]/Bcell_3111 [liaR] by phosphorylation.
* Bcell_2917 [liaR]/Bcell_3111 [liaR] induces expression of Bcell_3114 [liaI], Bcell_2918 [liaS]/Bcell_3112 [liaS] and Bcell_2917 [liaR]/Bcell_3111 [liaR].
* Bcell_2261 [desK] activates Bcell_2260 [desR] by phosphorylation.
* Bcell_2260 [desR] induces expression of Bcell_2262 [FAD6].
* Oxygen is linked to Bcell_1825 [resE] (relation type not given).
* Bcell_1825 [resE] activates Bcell_1824 [resD] by phosphorylation.
* Bcell_1824 [resD] induces expression of Bcell_2642 [COX15].
* Bcell_4305 [vicK] activates Bcell_4306 [vicR] by phosphorylation.
* Acetoacetate is linked to Bcell_3665 [atoS] (relation type not given).
* Bcell_3523 [rpoN] induces expression of Bcell_3100 [pilA].
* Bcell_0615 [braS] activates Bcell_0614 [braR] by phosphorylation.
* Bcell_0614 [braR] induces expression of Bcell_0616 [bceA] and Bcell_0617 [bceB].
* The complex of Bcell_2479 [cheA]/Bcell_2192 [cheA] + Bcell_0354 [mcp] group (Bcell_0354 [mcp], Bcell_0399 [mcp], Bcell_2039 [mcp], Bcell_0826 [mcp], Bcell_1205 [mcp], Bcell_1319 [mcp], Bcell_0661 [mcp], Bcell_0744 [mcp], Bcell_0620 [mcp], Bcell_0665 [mcp], Bcell_3961 [mcp], Bcell_3879 [mcp], Bcell_3817 [mcp], Bcell_3821 [mcp], Bcell_3827 [mcp], Bcell_2961 [mcp], Bcell_3672 [mcp], Bcell_2342 [mcp], Bcell_2344 [mcp]) + Bcell_2478 [cheW] activates Bcell_4148 [cheY]/Bcell_2489 [cheY]/Bcell_1379 [cheY], Bcell_2480 [cheB] and Bcell_2173 [cheV] by phosphorylation.
* Bcell_2480 [cheB] inhibits Bcell_0354 [mcp] group by demethylation.
* Bcell_2193 [cheR]/Bcell_1872 [cheR] activates Bcell_0354 [mcp] group by methylation.
* Bcell_0497 [kinB] group (Bcell_0497 [kinB], Bcell_0893 [kinB], Bcell_2996 [kinB], Bcell_4255 [kinB], Bcell_4023 [kinB]) activates Bcell_4104 [spo0F] by phosphorylation.
* Bcell_4104 [spo0F] activates Bcell_1483 [spo0B] by phosphorylation.
* Bcell_1483 [spo0B] activates Bcell_1724 [spo0A] by phosphorylation.
* Bcell_0562 [kinA]/Bcell_0847 [kinA]/Bcell_0596 [kinA] activates Bcell_4104 [spo0F] by phosphorylation.
* Bcell_4194 [kinE] activates Bcell_4104 [spo0F] and Bcell_1724 [spo0A] by phosphorylation.
* Bcell_0543 [yesM]/Bcell_1196 [yesM]/Bcell_3172 [yesM] activates Bcell_0474 [yesN] group (Bcell_0474 [yesN], Bcell_0542 [yesN], Bcell_1197 [yesN], Bcell_3171 [yesN]) by phosphorylation.
* Bcell_3627 [flgM] inhibits Bcell_2474 [fliA].

## Genes
* Bcell_3215: multi-sensor signal transduction histidine kinase [K07636; EC 2.7.13.3]
* Bcell_1409: histidine kinase [K07636; EC 2.7.13.3]
* Bcell_3019: two component transcriptional regulator, winged helix family [K07658]
* Bcell_3216: two component transcriptional regulator, winged helix family [K07658]
* Bcell_3503: two component transcriptional regulator, winged helix family [K07658]
* Bcell_3024: phosphate binding protein [K02040]
* Bcell_1461: integral membrane sensor signal transduction histidine kinase [K07650; EC 2.7.13.3]
* Bcell_1460: two component transcriptional regulator, winged helix family [K07770]
* Bcell_0734: peptidase S1 and S6 chymotrypsin/Hap [K04771; EC 3.4.21.107]
* Bcell_2288: Peptidase S7 flavivirus helicase (NS3) [K04771; EC 3.4.21.107]
* Bcell_3727: peptidase S1 and S6 chymotrypsin/Hap [K04771; EC 3.4.21.107]
* Bcell_1753: flagellin domain protein [K02406]
* Bcell_3619: flagellin domain protein [K02406]
* Bcell_2474: RNA polymerase, sigma 28 subunit, FliA/WhiG [K02405]
* Bcell_3272: MotA/TolQ/ExbB proton channel [K02556]
* Bcell_1825: multi-sensor signal transduction histidine kinase [K07651; EC 2.7.13.3]
* Bcell_1824: two component transcriptional regulator, winged helix family [K07775]
* Bcell_2642: cytochrome oxidase assembly [K02259; EC 1.17.99.9]
* Bcell_4305: multi-sensor signal transduction histidine kinase [K07652; EC 2.7.13.3]
* Bcell_4306: two component transcriptional regulator, winged helix family [K07668]
* Bcell_0001: chromosomal replication initiator protein DnaA [K02313]
* Bcell_0616: ABC transporter related protein [K11631]
* Bcell_0617: protein of unknown function DUF214 [K11632]
* Bcell_0615: integral membrane sensor signal transduction histidine kinase [K19081; EC 2.7.13.3]
* Bcell_0614: two component transcriptional regulator, winged helix family [K19082]
* Bcell_0562: histidine kinase [K02491; EC 2.7.13.3]
* Bcell_0847: PAS/PAC sensor signal transduction histidine kinase [K02491; EC 2.7.13.3]
* Bcell_0596: PAS/PAC sensor signal transduction histidine kinase [K02491; EC 2.7.13.3]
* Bcell_0497: integral membrane sensor signal transduction histidine kinase [K07697; EC 2.7.13.3]
* Bcell_0893: integral membrane sensor signal transduction histidine kinase [K07697; EC 2.7.13.3]
* Bcell_2996: integral membrane sensor signal transduction histidine kinase [K07697; EC 2.7.13.3]
* Bcell_4255: integral membrane sensor signal transduction histidine kinase [K07697; EC 2.7.13.3]
* Bcell_4023: integral membrane sensor signal transduction histidine kinase [K07697; EC 2.7.13.3]
* Bcell_2242: Kinase associated protein B [K06347]
* Bcell_4194: integral membrane sensor signal transduction histidine kinase [K13533; EC 2.7.13.3]
* Bcell_4104: response regulator receiver protein [K02490]
* Bcell_1483: hypothetical protein [K06375; EC 2.7.-.-]
* Bcell_1724: sporulation transcriptional activator Spo0A [K07699]
* Bcell_3229: malic protein NAD-binding protein [K00027; EC 1.1.1.38]
* Bcell_3621: carbon storage regulator, CsrA [K03563]
* Bcell_3633: DegS sensor signal transduction histidine kinase [K07777; EC 2.7.13.3]
* Bcell_3632: two component transcriptional regulator, LuxR family [K07692]
* Bcell_2360: transcriptional regulator, LuxR family [K07692]
* Bcell_2261: integral membrane sensor signal transduction histidine kinase [K07778; EC 2.7.13.3]
* Bcell_2260: two component transcriptional regulator, LuxR family [K07693]
* Bcell_2262: fatty acid desaturase [K10255; EC 1.14.19.23, 1.14.19.45]
* Bcell_2918: integral membrane sensor signal transduction histidine kinase [K11617; EC 2.7.13.3]
* Bcell_3112: integral membrane sensor signal transduction histidine kinase [K11617; EC 2.7.13.3]
* Bcell_2917: two component transcriptional regulator, LuxR family [K11618]
* Bcell_3111: two component transcriptional regulator, LuxR family [K11618]
* Bcell_3114: hypothetical protein [K11619]
* Bcell_2919: cell wall-active antibiotics response protein [K11622]
* Bcell_3113: hypothetical protein [K11622]
* Bcell_2407: glutamine synthetase, type I [K01915; EC 6.3.1.2]
* Bcell_2796: glutamine synthetase, type I [K01915; EC 6.3.1.2]
* Bcell_3665: integral membrane sensor signal transduction histidine kinase [K07710; EC 2.7.13.3]
* Bcell_4117: acetyl-CoA acetyltransferase [K00626; EC 2.3.1.9]
* Bcell_3523: RNA polymerase, sigma 54 subunit, RpoN [K03092]
* Bcell_3100: hypothetical protein [K02650]
* Bcell_2193: MCP methyltransferase, CheR-type [K00575; EC 2.1.1.80]
* Bcell_1872: MCP methyltransferase, CheR-type [K00575; EC 2.1.1.80]
* Bcell_0354: methyl-accepting chemotaxis sensory transducer [K03406]
* Bcell_0399: methyl-accepting chemotaxis sensory transducer with Cache sensor [K03406]
* Bcell_2039: methyl-accepting chemotaxis sensory transducer [K03406]
* Bcell_0826: methyl-accepting chemotaxis sensory transducer [K03406]
* Bcell_1205: methyl-accepting chemotaxis sensory transducer [K03406]
* Bcell_1319: methyl-accepting chemotaxis sensory transducer [K03406]
* Bcell_0661: methyl-accepting chemotaxis sensory transducer [K03406]
* Bcell_0744: methyl-accepting chemotaxis sensory transducer [K03406]
* Bcell_0620: methyl-accepting chemotaxis sensory transducer [K03406]
* Bcell_0665: methyl-accepting chemotaxis sensory transducer [K03406]
* Bcell_3961: methyl-accepting chemotaxis sensory transducer [K03406]
* Bcell_3879: methyl-accepting chemotaxis sensory transducer with Cache sensor [K03406]
* Bcell_3817: methyl-accepting chemotaxis sensory transducer [K03406]
* Bcell_3821: methyl-accepting chemotaxis sensory transducer [K03406]
* Bcell_3827: methyl-accepting chemotaxis sensory transducer [K03406]
* Bcell_2961: methyl-accepting chemotaxis sensory transducer [K03406]
* Bcell_3672: methyl-accepting chemotaxis sensory transducer [K03406]
* Bcell_2342: methyl-accepting chemotaxis sensory transducer [K03406]
* Bcell_2344: methyl-accepting chemotaxis sensory transducer [K03406]
* Bcell_2478: CheW protein [K03408]
* Bcell_2479: CheA signal transduction histidine kinase [K03407; EC 2.7.13.3]
* Bcell_2192: multi-sensor hybrid histidine kinase [K03407; EC 2.7.13.3]
* Bcell_4148: response regulator receiver protein [K03413]
* Bcell_2489: response regulator receiver protein [K03413]
* Bcell_1379: response regulator receiver protein [K03413]
* Bcell_2480: response regulator receiver modulated CheB methylesterase [K03412; EC 3.1.1.61, 3.5.1.44]
* Bcell_2173: response regulator receiver modulated CheW protein [K03415]
* Bcell_3395: TRAP dicarboxylate transporter, DctP subunit [K11688]
* Bcell_3397: Tripartite ATP-independent periplasmic transporter DctQ component [K11689]
* Bcell_3396: TRAP dicarboxylate transporter, DctM subunit [K11690]
* Bcell_2988: transcriptional regulator, Crp/Fnr family [K10914]
* Bcell_0543: integral membrane sensor signal transduction histidine kinase [K07718; EC 2.7.13.3]
* Bcell_1196: integral membrane sensor signal transduction histidine kinase [K07718; EC 2.7.13.3]
* Bcell_3172: integral membrane sensor signal transduction histidine kinase [K07718; EC 2.7.13.3]
* Bcell_0474: two component transcriptional regulator, AraC family [K07720]
* Bcell_0542: two component transcriptional regulator, AraC family [K07720]
* Bcell_1197: two component transcriptional regulator, AraC family [K07720]
* Bcell_3171: two component transcriptional regulator, AraC family [K07720]
* Bcell_3731: LPXTG-motif cell wall anchor domain protein [K08738]
* Bcell_0256: cytochrome bd ubiquinol oxidase subunit I [K00425; EC 7.1.1.7]
* Bcell_2355: cytochrome bd ubiquinol oxidase subunit I [K00425; EC 7.1.1.7]
* Bcell_0255: cytochrome bd-type quinol oxidase subunit 2-like protein [K00426; EC 7.1.1.7]
* Bcell_2356: cytochrome d ubiquinol oxidase subunit II [K00426; EC 7.1.1.7]
* Bcell_1770: protein tyrosine phosphatase [K25307; EC 3.1.3.48]
* Bcell_3905: UDP-N-acetylglucosamine 2-epimerase [K01791; EC 5.1.3.14]
* Bcell_0437: Cellulase [K01179; EC 3.2.1.4]
* Bcell_0438: Cellulase [K01179; EC 3.2.1.4]
* Bcell_3370: LPXTG-motif cell wall anchor domain protein [K01179; EC 3.2.1.4]
* Bcell_3371: LPXTG-motif cell wall anchor domain protein [K01179; EC 3.2.1.4]
* Bcell_3391: LPXTG-motif cell wall anchor domain protein [K01179; EC 3.2.1.4]
* Bcell_1191: LPXTG-motif cell wall anchor domain protein [K01179; EC 3.2.1.4]
* Bcell_3627: Anti-sigma-28 factor FlgM family protein [K02398]
